Virion - Hepatitis viruses - Saccharolobus shibatae
KEGG pathway sshi03272
Organism: Saccharolobus shibatae (Prokaryotes > Archaea > Thermoproteota > Saccharolobus)
Derived from the reference map by orthology, which does not show that the pathway is active here.
Class: Genetic Information Processing > Information processing in viruses

Genes
* J5U23_02566: AAA family ATPase, p60 katanin [K12196]
